D-tagatose 6-phosphate degradation in Paenibacillus dendrobii

Class: Carbohydrate metabolism. Proteins placed by automatic annotation (unreviewed entries).

Sub-pathway: D-glyceraldehyde 3-phosphate and glycerone phosphate from D-tagatose 6-phosphate
Step 1 of 2: tagatose-6-phosphate kinase (EC 2.7.1.144). Genes: pfkB (GRF59_06420, A0A7X3IJN2)
  D-tagatofuranose 6-phosphate + ATP = D-tagatofuranose 1,6-bisphosphate + ADP + H(+) [RHEA:12420]
